Organism: Plasmodium yoelii 17X. Proteins placed by automatic annotation (unreviewed entries).

Sub-pathway: N-acetyl-alpha-D-glucosamine 1-phosphate from alpha-D-glucosamine 6-phosphate (route I)
Step 2 of 2: phosphoacetylglucosamine mutase (EC 5.4.2.3). Genes: YYC_04492 (V7PF87)
  N-acetyl-alpha-D-glucosamine 1-phosphate = N-acetyl-D-glucosamine 6-phosphate [RHEA:23804]

Pathway: UDP-N-acetyl-alpha-D-glucosamine biosynthesis (nucleotide-sugar biosynthesis) in Plasmodium yoelii 17X.
